Glycolysis in Rhodobacter viridis

Class: Carbohydrate degradation. Proteins placed by automatic annotation (unreviewed entries).

Sub-pathway: D-glyceraldehyde 3-phosphate and glycerone phosphate from D-glucose
Step 2 of 4: glucose-6-phosphate isomerase (EC 5.3.1.9). Genes: pgi (C8J30_106103, A0A318TYD5)
  alpha-D-glucose 6-phosphate = beta-D-fructose 6-phosphate [RHEA:11816]
Step 4 of 4: fructose-bisphosphate aldolase (EC 4.1.2.13). Genes: C8J30_101446 (A0A318UAU4)
  beta-D-fructose 1,6-bisphosphate = D-glyceraldehyde 3-phosphate + dihydroxyacetone phosphate [RHEA:14729]

Sub-pathway: D-glyceraldehyde 3-phosphate from glycerone phosphate
Step 1 of 1: triose-phosphate isomerase (EC 5.3.1.1). Genes: tpiA (C8J30_101253, A0A318UAC5)
  D-glyceraldehyde 3-phosphate = dihydroxyacetone phosphate [RHEA:18585]

Sub-pathway: pyruvate from D-glyceraldehyde 3-phosphate
Step 2 of 5: phosphoglycerate kinase (EC 2.7.2.3). Genes: pgk (C8J30_101599, A0A318UB88)
  (2R)-3-phosphoglycerate + ATP = (2R)-3-phospho-glyceroyl phosphate + ADP [RHEA:14801]
Step 3 of 5: phosphoglycerate mutase (2,3-diphosphoglycerate-dependent) (EC 5.4.2.11); phosphoglycerate mutase (2,3-diphosphoglycerate-independent) (EC 5.4.2.12). Genes: gpmI (C8J30_102179, A0A318U4N6)
  (2R)-2-phosphoglycerate = (2R)-3-phosphoglycerate [RHEA:15901]
Step 4 of 5: phosphopyruvate hydratase (EC 4.2.1.11). Genes: eno (C8J30_101591, A0A318U715)
  (2R)-2-phosphoglycerate = phosphoenolpyruvate + H2O [RHEA:10164]
Step 5 of 5: pyruvate kinase (EC 2.7.1.40). Genes: C8J30_10946 (A0A318TZK7), C8J30_103191 (A0A318U896)
  pyruvate + ATP = phosphoenolpyruvate + ADP + H(+) [RHEA:18157]

Not placed at a step:
Other members. Genes: C8J30_101600 (A0A318U3R3)
